Organism: Panicum hallii
Source: MapMan bin assignment (PLAZA 5.0)

Genes assigned to this bin (2):
- Pahal.3G086800
- Pahal.3G320300

MapMan bin: RNA biosynthesis > RNA polymerase II-dependent transcription > transcription co-activation > SAGA complex > HAT histone acetyltransferase module > component ADA3
Identifier: 15.3.4.3.1.3
Parent bin: RNA biosynthesis > RNA polymerase II-dependent transcription > transcription co-activation > SAGA complex > HAT histone acetyltransferase module
